Organism: Acinetobacter rudis CIP 110305. Proteins placed by automatic annotation (unreviewed entries).

Sub-pathway: N(2)-acetyl-L-ornithine from L-glutamate
Step 1 of 4: amino-acid N-acetyltransferase (EC 2.3.1.1). Genes: argA (F945_03681, S3MNB3)
  L-glutamate + acetyl-CoA = N-acetyl-L-glutamate + CoA + H(+) [RHEA:24292]
Step 1 of 4: amino-acid N-acetyltransferase (EC 2.3.1.1); glutamate N-acetyltransferase (EC 2.3.1.35). Genes: argJ (F945_00599, S3NKC9)
  L-glutamate + acetyl-CoA = N-acetyl-L-glutamate + CoA + H(+) [RHEA:24292]
  N(2)-acetyl-L-ornithine + L-glutamate = N-acetyl-L-glutamate + L-ornithine [RHEA:15349]
Step 2 of 4: acetylglutamate kinase (EC 2.7.2.8). Genes: argB (F945_02868, S3MTH6)
  N-acetyl-L-glutamate + ATP = N-acetyl-L-glutamyl 5-phosphate + ADP [RHEA:14629]
Step 3 of 4: N-acetyl-gamma-glutamyl-phosphate reductase (EC 1.2.1.38). Genes: argC (F945_02012, S3N0D0)
  N-acetyl-L-glutamate 5-semialdehyde + phosphate + NADP(+) = N-acetyl-L-glutamyl 5-phosphate + NADPH + H(+) [RHEA:21588]
Step 4 of 4: acetylornithine transaminase (EC 2.6.1.11). Genes: argD (F945_00702, S3P086)
  N(2)-acetyl-L-ornithine + 2-oxoglutarate = N-acetyl-L-glutamate 5-semialdehyde + L-glutamate [RHEA:18049]

Sub-pathway: carbamoyl phosphate from bicarbonate
Step 1 of 1: carbamoyl-phosphate synthase (glutamine-hydrolyzing) (EC 6.3.5.5). Genes: carA (F945_00904, S3NJZ9)
  hydrogencarbonate + L-glutamine + 2 ATP + H2O = carbamoyl phosphate + L-glutamate + 2 ADP + phosphate + 2 H(+) [RHEA:18633]
  L-glutamine + H2O = L-glutamate + NH4(+) [RHEA:15889]
Step 1 of 1: carbamoyl-phosphate synthase (glutamine-hydrolyzing) (EC 6.3.5.5); carbamoyl-phosphate synthase (ammonia) (EC 6.3.4.16). Genes: carB (F945_00903, S3PMH3)
  hydrogencarbonate + L-glutamine + 2 ATP + H2O = carbamoyl phosphate + L-glutamate + 2 ADP + phosphate + 2 H(+) [RHEA:18633]
  hydrogencarbonate + NH4(+) + 2 ATP = carbamoyl phosphate + 2 ADP + phosphate + 2 H(+) [RHEA:18029]

Sub-pathway: L-arginine from L-ornithine and carbamoyl phosphate
Step 2 of 3: argininosuccinate synthase (EC 6.3.4.5). Genes: argG (F945_01010, S3NSV7)
  L-citrulline + L-aspartate + ATP = 2-(N(omega)-L-arginino)succinate + AMP + diphosphate + H(+) [RHEA:10932]
Step 3 of 3: argininosuccinate lyase (EC 4.3.2.1). Genes: argH (F945_03620, S3MTM4)
  2-(N(omega)-L-arginino)succinate = fumarate + L-arginine [RHEA:24020]

Pathway: L-arginine biosynthesis (amino-acid biosynthesis) in Acinetobacter rudis CIP 110305.
